Organism: Oryza sativa Japonica Group
Source: MapMan bin assignment (MapMan store resource 541)

Carotenes (9):
LOC4324196, LOC4328572, LOC4331854, LOC4342137, LOC4342680, LOC4347813, LOC4350758, LOC4352042, LOC4352846

Xanthophylls (10):
LOC4328451, LOC4331152, LOC4331460, LOC4335625, LOC4335984, LOC4336753, LOC4349027, LOC4349224, LOC4349290, MHZ4

Apocarotenoids (6):
- LOC4330451 (9-cis-epoxycarotenoid dioxygenase NCED1, chloroplastic-like)
- LOC4346709 (carotenoid 9,10(9',10')-cleavage dioxygenase)
- LOC4352125 (9-cis-epoxycarotenoid dioxygenase NCED2, chloroplastic-like)
- LOC4352923 (carotenoid 9,10(9',10')-cleavage dioxygenase)
- LOC9266922 (carotenoid 9,10(9',10')-cleavage dioxygenase 1)
- LOC9267611 (carotenoid 9,10(9',10')-cleavage dioxygenase)

MapMan bin: Secondary metabolism > terpenoids > carotenoid biosynthesis
Identifier: 9.1.6
Parent bin: Secondary metabolism > terpenoids
Child terms with annotated genes: Secondary metabolism > terpenoids > carotenoid biosynthesis > carotenes (9); Secondary metabolism > terpenoids > carotenoid biosynthesis > xanthophylls (10); Secondary metabolism > terpenoids > carotenoid biosynthesis > apocarotenoids (6)
